Biotin biosynthesis in Streptomyces triticirhizae

Class: Cofactor biosynthesis. Proteins placed by automatic annotation (unreviewed entries).

Sub-pathway: 7,8-diaminononanoate from 8-amino-7-oxononanoate (SAM route)
Step 1 of 1: adenosylmethionine--8-amino-7-oxononanoate transaminase (EC 2.6.1.62). Genes: bioA (EBN88_14430, A0A3M2LQA5)
  (8S)-8-amino-7-oxononanoate + S-adenosyl-L-methionine = S-adenosyl-4-methylsulfanyl-2-oxobutanoate + (7R,8S)-7,8-diammoniononanoate [RHEA:16861]

Sub-pathway: biotin from 7,8-diaminononanoate
Step 2 of 2: biotin synthase (EC 2.8.1.6). Genes: bioB (EBN88_14435, A0A3M2LXA1)
  (4R,5S)-dethiobiotin + (sulfur carrier)-SH + 2 reduced [2Fe-2S]-[ferredoxin] + 2 S-adenosyl-L-methionine = (sulfur carrier)-H + biotin + 2 5'-deoxyadenosine + 2 L-methionine + 2 oxidized [2Fe-2S]-[ferredoxin] [RHEA:22060]

Not placed at a step:
Other members. Genes: bioD (EBN88_14425, A0A3M2LR64)
